# Glycosylphosphatidylinositol (GPI)-anchor biosynthesis - Myotis brandtii (Brandt's bat)
KEGG pathway myb00563
Organism: Myotis brandtii (Brandt's bat) (Eukaryotes > Animals > Mammals > Chiroptera)
Derived from the reference map by orthology, which does not show that the pathway is active here.
Class: Metabolism > Glycan biosynthesis and metabolism

Cell surface proteins can be attached to the cell membrane via the glycolipid structure called glycosylphosphatidylinositol (GPI) anchor. Hundreds of GPI-anchored proteins have been identified in many eukaryotes ranging from protozoa and fungi to mammals. All protein-linked GPI anchors share a common core structure, characterized by the substructure Man (a1-4) GlcN (a1-6) myo-inositol-1P-lipid. Biosynthesis of GPI anchors proceeds in three stages: (i) preassembly of a GPI precursor in the ER membrane, (ii) attachment of the GPI to the C-terminus of a newly synthesized protein in the lumen of the ER, and (iii) lipid remodeling and/or carbohydrate side-chain modifications in the ER and the Golgi. Defects of GPI anchor biosynthesis gene result in a genetic disorder, paroxysmal nocturnal hemoglobinuria.

GPI-anchor biosynthesis, core oligosaccharide (module M00065, complete in this genome)
1. 1-Phosphatidyl-D-myo-inositol => (GlcNAc)1 (Ino-P)1. UDP-N-acetyl-D-glucosamine + 1-Phosphatidyl-D-myo-inositol <=> UDP + G00143 (R05916, EC 2.4.1.198). Catalysed by phosphatidylinositol N-acetylglucosaminyltransferase subunit A: PIGA (102261299); phosphatidylinositol N-acetylglucosaminyltransferase subunit H: PIGH (102246587), 102256813; phosphatidylinositol N-acetylglucosaminyltransferase subunit C: PIGC (102260203); phosphatidylinositol N-acetylglucosaminyltransferase subunit Q: PIGQ (102251515); phosphatidylinositol N-acetylglucosaminyltransferase subunit P: PIGP (102263570); dolichol phosphate-mannose biosynthesis regulatory protein: 102257868, DPM2 (102260473); phosphatidylinositol N-acetylglucosaminyltransferase subunit Y: PIGY (102255467), 102259881.
2. (GlcNAc)1 (Ino-P)1 => (GlcN)1 (Ino-P)1. G00143 + H2O <=> G00144 + Acetate (R05917, EC 3.5.1.89). Catalysed by N-acetylglucosaminylphosphatidylinositol deacetylase: PIGL (102250124).
3. (GlcN)1 (Ino-P)1 => (GlcN)1 (Ino(acyl)-P)1. G00144 + Palmitoyl-CoA <=> G00145 + CoA (R05918, EC 2.3.-.-). Catalysed by glucosaminylphosphatidylinositol acyltransferase: PIGW (102248873).
4. (GlcN)1 (Ino(acyl)-P)1 => (GlcN)1 (Ino(acyl)-P)1 (Man)1. Dolichyl phosphate D-mannose + G00145 <=> Dolichyl phosphate + G00146 (R05919, EC 2.4.1.-). Catalysed by GPI mannosyltransferase 1 subunit M: PIGM (102244562); GPI mannosyltransferase 1 subunit X: PIGX (102242583).
5. (GlcN)1 (Ino(acyl)-P)1 (Man)1 <=> (GlcN)1 (Ino(acyl)-P)1 (Man)2. G00146 + Dolichyl phosphate D-mannose <=> G13128 + Dolichyl phosphate (R12350, EC 2.4.1.-). Catalysed by GPI mannosyltransferase 2: PIGV (102262822).
6. (GlcN)1 (Ino(acyl)-P)1 (Man)2 <=> (GlcN)1 (Ino(acyl)-P)1 (Man)2 (EtN)1 (P)1. G13128 + Phosphatidylethanolamine <=> G00148 + 1,2-Diacyl-sn-glycerol (R12351, EC 2.7.-.-). Catalysed by GPI ethanolamine phosphate transferase 1: PIGN (102243904).
7. (GlcN)1 (Ino(acyl)-P)1 (Man)2 (EtN)1 (P)1 => (GlcN)1 (Ino(acyl)-P)1 (Man)3 (EtN)1 (P)1. Dolichyl phosphate D-mannose + G00148 <=> Dolichyl phosphate + G00149 (R05922, EC 2.4.1.-). Catalysed by GPI mannosyltransferase 3: PIGB (102239445).
8. (GlcN)1 (Ino(acyl)-P)1 (Man)3 (EtN)1 (P)1 => (GlcN)1 (Ino(acyl)-P)1 (Man)3 (EtN)2 (P)2. Phosphatidylethanolamine + G00149 <=> 1,2-Diacyl-sn-glycerol + G13044 (R08107, EC 2.7.-.-). Catalysed by GPI ethanolamine phosphate transferase 2/3 subunit F: PIGF (102239907); GPI ethanolamine phosphate transferase 3 subunit O: PIGO (102248813).
9. (GlcN)1 (Ino(acyl)-P)1 (Man)3 (EtN)2 (P)2 => (GlcN)1 (Ino(acyl)-P)1 (Man)3 (EtN)3 (P)3. Phosphatidylethanolamine + G13044 <=> 1,2-Diacyl-sn-glycerol + G13152 (R12702, EC 2.7.-.-). Catalysed by GPI ethanolamine phosphate transferase 2/3 subunit F: PIGF; ethanolamine phosphate transferase 2 subunit G: PIGG (102257195).

GPI-anchor remodeling (module M00983, complete in this genome)
1. C22970 => C22971. C22970 + H2O <=> C22971 + Hexadecanoic acid (R13398, EC 3.-.-.-). Catalysed by GPI inositol-deacylase: PGAP1 (102259138).
2. C22971 => C22963. C22971 + H2O <=> C22963 + Ethanolamine phosphate (R13399, EC 3.1.-.-). Catalysed by ethanolamine phosphate phosphodiesterase: MPPE1 (102238769).
3. C22963 => C22964. C22963 + H2O <=> C22964 + Unsaturated fatty acid (R13394, EC 3.1.1.-). Catalysed by post-GPI attachment to proteins factor 3: PGAP3 (102243608).
4. C22964 => C22965. C22964 + Stearoyl-CoA <=> C22965 + CoA (R13396, EC 2.3.1.-). Catalysed by post-GPI attachment to proteins factor 2: PGAP2 (102260705).

Further reactions
- (GlcN)1 (Ino-P)1 => 6-(alpha-D-glucosaminyl)-1D-myo-inositol. G00144 + H2O <=> 6-(alpha-D-glucosaminyl)-1D-myo-inositol + Phosphatidate (R06623, EC 3.1.4.50). Catalysed by glycosylphosphatidylinositol phospholipase D: GPLD1 (102260484).
- Dolichyl phosphate D-mannose + (GlcN)1 (Ino(acyl)-P)1 (Man)3 (EtN)1 (P)1 => (GlcN)1 (Ino(acyl)-P)1 (Man)4 (EtN)1 (P)1. Dolichyl phosphate D-mannose + G00149 <=> Dolichyl phosphate + G00140 (R07129, EC 2.4.1.-). Catalysed by GPI mannosyltransferase 4: PIGZ (102243197).
- (GlcN)1 (Ino(acyl)-P)1 (Man)4 (EtN)1 (P)1 + Phosphatidylethanolamine => (GlcN)1 (Ino(acyl)-P)1 (Man)4 (EtN)2 (P)2. Phosphatidylethanolamine + G00140 <=> 1,2-Diacyl-sn-glycerol + G00141 (R05923, EC 2.7.-.-). Catalysed by GPI ethanolamine phosphate transferase 2/3 subunit F: PIGF; GPI ethanolamine phosphate transferase 3 subunit O: PIGO.
- (GlcN)1 (Ino(acyl)-P)1 (Man)4 (EtN)2 (P)2 + Phosphatidylethanolamine => (GlcN)1 (Ino(acyl)-P)1 (Man)4 (EtN)3 (P)3. Phosphatidylethanolamine + G00141 <=> 1,2-Diacyl-sn-glycerol + G00151 (R05924, EC 2.7.-.-). Catalysed by GPI ethanolamine phosphate transferase 2/3 subunit F: PIGF; ethanolamine phosphate transferase 2 subunit G: PIGG.
- C22972 => Hexadecanoic acid + C22966. C22972 + H2O <=> C22966 + Hexadecanoic acid (R12687, EC 3.-.-.-). Catalysed by GPI inositol-deacylase: PGAP1.
- C22966 => C22967. C22966 + H2O <=> C22967 + Unsaturated fatty acid (R13395, EC 3.1.1.-). Catalysed by post-GPI attachment to proteins factor 3: PGAP3.
- (GlcN)1 (Man)3 (EtN)2 (P)2 (protein)1 (Ino-P)1 => (GalNAc)1 (GlcN)1 (Man)3 (EtN)2 (P)2 (protein)1 (Ino-P)1. UDP-N-acetyl-D-galactosamine + G13046 <=> UDP + G13350 (R13390). Catalysed by post-GPI attachment to proteins factor 4: PGAP4 (102247703).
- (GalNAc)1 (GlcN)1 (Man)3 (EtN)2 (P)2 (protein)1 (Ino-P)1 => (Gal)1 (GalNAc)1 (GlcN)1 (Man)3 (EtN)2 (P)2 (protein)1 (Ino-P)1. UDP-D-galactose + G13350 <=> UDP + G13351 (R13391, EC 2.4.1.62). Catalysed by ganglioside galactosyltransferase: B3GALT4 (102253194).

Other genes on the map
- GPAA1 (102261464): GPI-anchor transamidase subunit GAA1 [K05289]
- PIGK (102239408): GPI-anchor transamidase subunit K [K05290]
- PIGS (102242991): GPI-anchor transamidase subunit S [K05291]
- PIGT (102249742): GPI-anchor transamidase subunit T [K05292]
- PIGU (102244981): GPI-anchor transamidase subunit U [K05293]

Modules complete in this genome
- GPI-anchor biosynthesis, core oligosaccharide (M00065)
- GPI-anchor remodeling (M00983)
